MapMan bin: Nucleotide metabolism > deoxynucleotides > salvage pathway
Species: Tripterygium wilfordii
Database: MapMan bin assignment (PLAZA 5.0)
Identifier: 6.3.2
Parent bin: Nucleotide metabolism > deoxynucleotides
Child terms with annotated genes: Nucleotide metabolism > deoxynucleotides > salvage pathway > thymidine kinase (TK1) (3); Nucleotide metabolism > deoxynucleotides > salvage pathway > multisubstrate deoxyribonucleoside kinase (TK2) (2); Nucleotide metabolism > deoxynucleotides > salvage pathway > thymidylate kinase (1); Nucleotide metabolism > deoxynucleotides > salvage pathway > nucleoside diphosphate kinase (5)

Nucleotide metabolism > deoxynucleotides > salvage pathway > thymidine kinase (TK1) (3):
TWI38G1144, TWI63G1235, TWI75G1127

Nucleotide metabolism > deoxynucleotides > salvage pathway > multisubstrate deoxyribonucleoside kinase (TK2) (2):
TWI59G0907, TWI14G0176

Nucleotide metabolism > deoxynucleotides > salvage pathway > thymidylate kinase (1):
- TWI36G0082

Nucleotide metabolism > deoxynucleotides > salvage pathway > nucleoside diphosphate kinase (5):
TWI39G0856, TWI81G1040, TWI14G0232, TWI15G0737, TWI59G0401
